Psychrobacter_glaciei_S33_bc28__testmultiplegenomes_RAST_fbamodel_SEED_model (TheMEMOLab/SalmonMicrobialGenomeAtlas_SMGA): Fatty acid biosynthesis
Organism: Psychrobacter glaciei
33 reactions and 18 genes.
The model file names no subsystems; reactions are grouped by the subsystem or pathway that their identifiers have in BiGG, VMH, KEGG or MetaCyc, so a group may be only a fragment of its pathway.

- (R)-3-Hydroxyoctanoyl-[acyl-carrier protein] <-> H2O + (2E)-Octenoyl-[acp] in the cytosol_0. (3R)-3-Hydroxybutanoyl-[acyl-carrier-protein] hydro-lyase (EC 2.3.1.85, 2.3.1.86, 4.2.1.58), encoded by Psychrobacter_glaciei_S33_bc28__testmultiplegenomes.RAST.CDS.967.
- NADH + H+ + (2E)-Octenoyl-[acp] -> NAD + Octanoyl-ACP in the cytosol_0. Octanoyl acyl carrier protein malonyl CoA C acyltransferasedecarboxylating oxoacyl and enoyl reducing (EC 1.3.1.9, 2.3.1.86), encoded by Psychrobacter_glaciei_S33_bc28__testmultiplegenomes.RAST.CDS.450.
- Octanoyl-ACP + Malonyl-acyl-carrierprotein- -> CO2 + 3-oxodecanoyl-acp + ACP in the cytosol_0. Octanoyl acyl carrier protein malonyl acyl carrier protein C acyltransferase decarboxylating (EC 2.3.1.179, 2.3.1.180, 2.3.1.41), encoded by Psychrobacter_glaciei_S33_bc28__testmultiplegenomes.RAST.CDS.1413 or Psychrobacter_glaciei_S33_bc28__testmultiplegenomes.RAST.CDS.1509.
- NADP + (R)-3-Hydroxydecanoyl-[acyl-carrier protein] <-> NADPH + H+ + 3-oxodecanoyl-acp in the cytosol_0. (3R)-3-Hydroxydecanoyl-[acyl-carrier-protein]:NADP+ oxidoreductase (EC 1.1.1.100, 2.3.1.85, 2.3.1.86), encoded by Psychrobacter_glaciei_S33_bc28__testmultiplegenomes.RAST.CDS.2434.
- CoA + H+ + hexadecanoyl-acp <-> Palmitoyl-CoA + ACP in the cytosol_0. Acyl carrier protein acetyltransferase, encoded by Psychrobacter_glaciei_S33_bc28__testmultiplegenomes.RAST.CDS.2433.
- H+ + Malonyl-CoA + ACP <-> CoA + Malonyl-acyl-carrierprotein- in the cytosol_0. Malonyl CoA acyl carrier protein S malonyltransferase (EC 2.3.1.39, 2.3.1.85, 2.3.1.86), encoded by Psychrobacter_glaciei_S33_bc28__testmultiplegenomes.RAST.CDS.2435 or Psychrobacter_glaciei_S33_bc28__testmultiplegenomes.RAST.CDS.2433.
- Butyryl-ACP + Malonyl-acyl-carrierprotein- -> CO2 + 3-Oxohexanoyl-[acp] + ACP in the cytosol_0. butyryl acyl carrier protein malonyl acyl carrier protein C acyltransferase decarboxylating (EC 2.3.1.179, 2.3.1.180, 2.3.1.41), encoded by Psychrobacter_glaciei_S33_bc28__testmultiplegenomes.RAST.CDS.1413 or Psychrobacter_glaciei_S33_bc28__testmultiplegenomes.RAST.CDS.1509.
- NADP + D-3-Hydroxyhexanoyl-[acp] <-> NADPH + 3-Oxohexanoyl-[acp] in the cytosol_0. (3R)-3-Hydroxyhexanoyl-[acyl-carrier-protein]:NADP+ oxidoreductase (EC 1.1.1.100, 2.3.1.85, 2.3.1.86), encoded by Psychrobacter_glaciei_S33_bc28__testmultiplegenomes.RAST.CDS.2434.
- Acetyl-CoA + ACP <-> CoA + Acetyl-ACP in the cytosol_0. acetyl-CoA:[acyl-carrier-protein] S-acetyltransferase (EC 2.3.1.179, 2.3.1.180, 2.3.1.38), encoded by Psychrobacter_glaciei_S33_bc28__testmultiplegenomes.RAST.CDS.2435.
- Malonyl-acyl-carrierprotein- + Acetyl-ACP -> CO2 + Acetoacetyl-ACP + ACP in the cytosol_0. Acyl acyl carrier protein malonyl acyl carrier protein C acyltransferase decarboxylating (EC 2.3.1.179, 2.3.1.180, 2.3.1.41), encoded by Psychrobacter_glaciei_S33_bc28__testmultiplegenomes.RAST.CDS.1413 or Psychrobacter_glaciei_S33_bc28__testmultiplegenomes.RAST.CDS.1509.
- NADP + (R)-3-Hydroxybutanoyl-[acyl-carrier protein] <-> NADPH + Acetoacetyl-ACP in the cytosol_0. (3R)-3-Hydroxybutanoyl-[acyl-carrier protein]:NADP+ oxidoreductase (EC 1.1.1.100, 2.3.1.85, 2.3.1.86), encoded by Psychrobacter_glaciei_S33_bc28__testmultiplegenomes.RAST.CDS.2434.
- H+ + Hexanoyl-ACP + Malonyl-acyl-carrierprotein- -> CO2 + 3-oxooctanoyl-acp + ACP in the cytosol_0. hexanoyl acyl carrier protein malonyl acyl carrier protein C acyltransferase decarboxylating (EC 2.3.1.179, 2.3.1.180, 2.3.1.41), encoded by Psychrobacter_glaciei_S33_bc28__testmultiplegenomes.RAST.CDS.1413 or Psychrobacter_glaciei_S33_bc28__testmultiplegenomes.RAST.CDS.1509.
- NADP + (R)-3-Hydroxyoctanoyl-[acyl-carrier protein] <-> NADPH + H+ + 3-oxooctanoyl-acp in the cytosol_0. (3R)-3-Hydroxyoctanoyl-[acyl-carrier-protein]:NADP+ oxidoreductase (EC 1.1.1.100, 2.3.1.85, 2.3.1.86), encoded by Psychrobacter_glaciei_S33_bc28__testmultiplegenomes.RAST.CDS.2434.
- Acetyl-CoA + Malonyl-acyl-carrierprotein- -> CoA + CO2 + Acetoacetyl-ACP in the cytosol_0. FabH (EC 2.3.1.180), encoded by Psychrobacter_glaciei_S33_bc28__testmultiplegenomes.RAST.CDS.427.
- Decanoyl-ACP + Malonyl-acyl-carrierprotein- -> CO2 + 3-oxododecanoyl-acp + ACP in the cytosol_0. Decanoyl acyl carrier protein malonyl acyl carrier protein C acyltransferase decarboxylating (EC 2.3.1.179, 2.3.1.180, 2.3.1.41), encoded by Psychrobacter_glaciei_S33_bc28__testmultiplegenomes.RAST.CDS.1413 or Psychrobacter_glaciei_S33_bc28__testmultiplegenomes.RAST.CDS.1509.
- NADP + D-3-Hydroxydodecanoyl-[acp] <-> NADPH + 3-oxododecanoyl-acp in the cytosol_0. (3R)-3-Hydroxydodecanoyl-[acyl-carrier-protein]:NADP+ oxidoreductase (EC 1.1.1.100, 2.3.1.85, 2.3.1.86), encoded by Psychrobacter_glaciei_S33_bc28__testmultiplegenomes.RAST.CDS.2434.
- Dodecanoyl-ACP + Malonyl-acyl-carrierprotein- -> CO2 + 3-oxotetradecanoyl-acp + ACP in the cytosol_0. dodecanoyl acyl carrier protein malonyl acyl carrier protein C acyltransferase decarboxylating (EC 2.3.1.179, 2.3.1.180, 2.3.1.41), encoded by Psychrobacter_glaciei_S33_bc28__testmultiplegenomes.RAST.CDS.1413 or Psychrobacter_glaciei_S33_bc28__testmultiplegenomes.RAST.CDS.1509.
- NADP + HMA <-> NADPH + 3-oxotetradecanoyl-acp in the cytosol_0. 3R 3 Hydroxytetradecanoyl acyl carrier protein NADP plus oxidoreductase (EC 1.1.1.100, 2.3.1.85, 2.3.1.86), encoded by Psychrobacter_glaciei_S33_bc28__testmultiplegenomes.RAST.CDS.2434.
- Myristoyl-ACP + Malonyl-acyl-carrierprotein- -> CO2 + 3-oxohexadecanoyl-acp + ACP in the cytosol_0. Tetradecanoyl acyl carrier protein malonyl acyl carrier protein C acyltransferase decarboxylating (EC 2.3.1.179, 2.3.1.180, 2.3.1.41), encoded by Psychrobacter_glaciei_S33_bc28__testmultiplegenomes.RAST.CDS.1413 or Psychrobacter_glaciei_S33_bc28__testmultiplegenomes.RAST.CDS.1509.
- NADP + R-3-hydroxypalmitoyl-acyl-carrierprotein- <-> NADPH + 3-oxohexadecanoyl-acp in the cytosol_0. (3R)-3-Hydroxypalmitoyl-[acyl-carrier-protein]:NADP+ oxidoreductase (EC 1.1.1.100, 2.3.1.85, 2.3.1.86), encoded by Psychrobacter_glaciei_S33_bc28__testmultiplegenomes.RAST.CDS.2434.
- (R)-3-Hydroxybutanoyl-[acyl-carrier protein] <-> H2O + But-2-enoyl-[acyl-carrier protein] in the cytosol_0. (3R)-3-Hydroxybutanoyl-[acyl-carrier-protein] hydro-lyase (EC 4.2.1.58), encoded by Psychrobacter_glaciei_S33_bc28__testmultiplegenomes.RAST.CDS.967.
- NADH + 2 H+ + But-2-enoyl-[acyl-carrier protein] -> NAD + Butyryl-ACP in the cytosol_0. Butyryl acyl carrier protein malonyl CoA C acyltransferasedecarboxylating oxoacyl and enoyl reducing (EC 1.3.1.9, 2.3.1.86), encoded by Psychrobacter_glaciei_S33_bc28__testmultiplegenomes.RAST.CDS.450.
- D-3-Hydroxyhexanoyl-[acp] <-> H2O + (2E)-Hexenoyl-[acp] in the cytosol_0. (3R)-3-Hydroxybutanoyl-[acyl-carrier-protein] hydro-lyase (EC 2.3.1.85, 2.3.1.86, 4.2.1.58), encoded by Psychrobacter_glaciei_S33_bc28__testmultiplegenomes.RAST.CDS.967.
- NADH + H+ + (2E)-Hexenoyl-[acp] -> NAD + Hexanoyl-ACP in the cytosol_0. Hexanoyl acyl carrier protein malonyl CoA C acyltransferasedecarboxylating oxoacyl and enoyl reducing (EC 1.3.1.9, 2.3.1.86), encoded by Psychrobacter_glaciei_S33_bc28__testmultiplegenomes.RAST.CDS.450.
- ATP + CoA + Palmitate -> PPi + AMP + H+ + Palmitoyl-CoA in the cytosol_0. Palmitate:CoA ligase (AMP-forming) (EC 6.2.1.3), encoded by Psychrobacter_glaciei_S33_bc28__testmultiplegenomes.RAST.CDS.124 or Psychrobacter_glaciei_S33_bc28__testmultiplegenomes.RAST.CDS.127 or Psychrobacter_glaciei_S33_bc28__testmultiplegenomes.RAST.CDS.716 or Psychrobacter_glaciei_S33_bc28__testmultiplegenomes.RAST.CDS.126 or Psychrobacter_glaciei_S33_bc28__testmultiplegenomes.RAST.CDS.2005 or Psychrobacter_glaciei_S33_bc28__testmultiplegenomes.RAST.CDS.1373 or Psychrobacter_glaciei_S33_bc28__testmultiplegenomes.RAST.CDS.1375 or Psychrobacter_glaciei_S33_bc28__testmultiplegenomes.RAST.CDS.1965.
- D-3-Hydroxydodecanoyl-[acp] <-> H2O + (2E)-Dodecenoyl-[acp] in the cytosol_0. (3R)-3-Hydroxybutanoyl-[acyl-carrier-protein] hydro-lyase (EC 2.3.1.85, 2.3.1.86, 4.2.1.58), encoded by Psychrobacter_glaciei_S33_bc28__testmultiplegenomes.RAST.CDS.967.
- NADH + 2 H+ + (2E)-Dodecenoyl-[acp] -> NAD + Dodecanoyl-ACP in the cytosol_0. Dodecanoyl acyl carrier protein malonyl CoA C acyltransferasedecarboxylating oxoacyl and enoyl reducing (EC 1.3.1.9, 2.3.1.86), encoded by Psychrobacter_glaciei_S33_bc28__testmultiplegenomes.RAST.CDS.450.
- ATP + Acetyl-CoA + H2CO3 -> ADP + Phosphate + H+ + Malonyl-CoA in the cytosol_0. Acetyl-CoA:carbon-dioxide ligase (ADP-forming) (EC 6.4.1.2), encoded by Psychrobacter_glaciei_S33_bc28__testmultiplegenomes.RAST.CDS.1968 or Psychrobacter_glaciei_S33_bc28__testmultiplegenomes.RAST.CDS.2346.
- NADH + 2 H+ + (2E)-Tetradecenoyl-[acp] -> NAD + Myristoyl-ACP in the cytosol_0. Tetradecanoyl acyl carrier protein malonyl CoA C acyltransferasedecarboxylating oxoacyl and enoyl reducing (EC 1.3.1.9, 2.3.1.86), encoded by Psychrobacter_glaciei_S33_bc28__testmultiplegenomes.RAST.CDS.450.
- R-3-hydroxypalmitoyl-acyl-carrierprotein- <-> H2O + (2E)-Hexadecenoyl-[acp] in the cytosol_0. (3R)-3-Hydroxypalmitoyl-[acyl-carrier-protein] hydro-lyase (EC 2.3.1.85, 2.3.1.86, 4.2.1.61), encoded by Psychrobacter_glaciei_S33_bc28__testmultiplegenomes.RAST.CDS.967.
- NADH + H+ + (2E)-Hexadecenoyl-[acp] -> NAD + hexadecanoyl-acp in the cytosol_0. Hexadecanoyl acyl carrier protein malonyl CoA C acyltransferasedecarboxylating oxoacyl and enoyl reducing (EC 1.3.1.9, 2.3.1.86), encoded by Psychrobacter_glaciei_S33_bc28__testmultiplegenomes.RAST.CDS.450.
- (R)-3-Hydroxydecanoyl-[acyl-carrier protein] -> H+ + (2E)-Decenoyl-[acp] + H2O in the cytosol_0. (3R)-3-Hydroxybutanoyl-[acyl-carrier-protein] hydro-lyase (EC 2.3.1.85, 2.3.1.86, 4.2.1.58), encoded by unknown gene.
- NADH + 2 H+ + (2E)-Decenoyl-[acp] -> NAD + Decanoyl-ACP in the cytosol_0. Decanoyl acyl carrier protein malonyl CoA C acyltransferasedecarboxylating oxoacyl and enoyl reducing (EC 1.3.1.9, 2.3.1.86), encoded by Psychrobacter_glaciei_S33_bc28__testmultiplegenomes.RAST.CDS.450.

Genes: Psychrobacter_glaciei_S33_bc28__testmultiplegenomes.RAST.CDS.967, Psychrobacter_glaciei_S33_bc28__testmultiplegenomes.RAST.CDS.1413, Psychrobacter_glaciei_S33_bc28__testmultiplegenomes.RAST.CDS.1509, Psychrobacter_glaciei_S33_bc28__testmultiplegenomes.RAST.CDS.450, Psychrobacter_glaciei_S33_bc28__testmultiplegenomes.RAST.CDS.427, Psychrobacter_glaciei_S33_bc28__testmultiplegenomes.RAST.CDS.2433, Psychrobacter_glaciei_S33_bc28__testmultiplegenomes.RAST.CDS.2434, Psychrobacter_glaciei_S33_bc28__testmultiplegenomes.RAST.CDS.2435, Psychrobacter_glaciei_S33_bc28__testmultiplegenomes.RAST.CDS.124, Psychrobacter_glaciei_S33_bc28__testmultiplegenomes.RAST.CDS.127, Psychrobacter_glaciei_S33_bc28__testmultiplegenomes.RAST.CDS.716, Psychrobacter_glaciei_S33_bc28__testmultiplegenomes.RAST.CDS.126, Psychrobacter_glaciei_S33_bc28__testmultiplegenomes.RAST.CDS.2005, Psychrobacter_glaciei_S33_bc28__testmultiplegenomes.RAST.CDS.1373, Psychrobacter_glaciei_S33_bc28__testmultiplegenomes.RAST.CDS.1375, Psychrobacter_glaciei_S33_bc28__testmultiplegenomes.RAST.CDS.1965, Psychrobacter_glaciei_S33_bc28__testmultiplegenomes.RAST.CDS.1968, Psychrobacter_glaciei_S33_bc28__testmultiplegenomes.RAST.CDS.2346